Arginine and proline metabolism in Marinithermus hydrothermalis DSM 14884
Subsystem of EMBL GEMs Marinithermus hydrothermalis DSM 14884, a genome-scale metabolic model of Marinithermus hydrothermalis DSM 14884. It holds 33 reactions and 34 genes.
The model file names no subsystems; reactions are grouped by the subsystem or pathway that their identifiers have in BiGG, VMH, KEGG or MetaCyc, so a group may be only a fragment of its pathway.

reaction | equation | compartment | EC | gene rule | PMID
ACODA: Acetylornithine deacetylase | N2-Acetyl-L-ornithine + H2O -> Acetate + Ornithine | cytosol | 3.5.1.16 | WP_013703465.1 or WP_013704573.1 or WP_013704728.1 | -
OCBT: Ornithine carbamoyltransferase | Carbamoyl phosphate + Ornithine <-> L-Citrulline + H+ + Phosphate | cytosol | 2.1.3.3 | WP_013704538.1 | -
ARGSS: Argininosuccinate synthase | L-Aspartate + ATP + L-Citrulline -> AMP + N(omega)-(L-Arginino)succinate + H+ + Diphosphate | cytosol | 6.3.4.5 | WP_013703578.1 or WP_013703579.1 | -
ARGSL: Argininosuccinate lyase | N(omega)-(L-Arginino)succinate <-> L-Arginine + Fumarate | cytosol | 4.3.2.1 | WP_013703579.1 | -
ARGDC: Arginine decarboxylase | L-Arginine + H+ -> Agmatine + CO2 | cytosol | 4.1.1.19 | WP_013703424.1 | -
AGMT: Agmatinase | Agmatine + H2O -> Putrescine + Urea | cytosol | 3.5.3.11 | WP_013704468.1 | -
PTRCTA: Putrescine Transaminase | 2-Oxoglutarate + Putrescine -> 4-Aminobutanal + L-Glutamate | cytosol | 2.6.1.82 | WP_013703869.1 or WP_013703949.1 | -
ABUTD: Aminobutyraldehyde dehydrogenase | 4-Aminobutanal + H2O + NAD+ -> 4-Aminobutanoate + 2 H+ + NADH | cytosol | 1.2.1.3 | WP_013703710.1 or WP_013704066.1 | -
ABTA: 4-aminobutyrate transaminase | 4-Aminobutanoate + 2-Oxoglutarate -> L-Glutamate + Succinic semialdehyde | cytosol | 2.6.1.19 | WP_013703869.1 or WP_013704131.1 | -
ACGS: N-acetylglutamate synthase | Acetyl-CoA + L-Glutamate -> N-Acetyl-L-glutamate + CoA + H+ | cytosol | 2.3.1.1 | WP_013703580.1 or WP_013704536.1 | -
ACGK: Acetylglutamate kinase | N-Acetyl-L-glutamate + ATP -> N-Acetyl-L-glutamyl 5-phosphate + ADP | cytosol | 2.7.2.8 | WP_013703340.1 or WP_013703468.1 | -
AGPR: N-acetyl-g-glutamyl-phosphate reductase | N-Acetyl-L-glutamate 5-semialdehyde + NADP+ + Phosphate <-> N-Acetyl-L-glutamyl 5-phosphate + H+ + NADPH | cytosol | 1.2.1.38 | WP_013703469.1 or WP_013704537.1 | -
ACOTA: Acetylornithine transaminase | N2-Acetyl-L-ornithine + 2-Oxoglutarate <-> N-Acetyl-L-glutamate 5-semialdehyde + L-Glutamate | cytosol | 2.6.1.11 | WP_013703467.1 | -
NACODA: N-acetylornithine deacetylase | N-Acetyl-L-glutamate 5-semialdehyde + H2O -> Acetate + L-Glutamate 5-semialdehyde | cytosol | - | WP_013704573.1 or WP_013704728.1 | -
G5SADs: L-glutamate 5-semialdehyde dehydratase (spontaneous) | L-Glutamate 5-semialdehyde -> 1-Pyrroline-5-carboxylate + H+ + H2O | cytosol | - | none (spontaneous) | -
P5CD: 1-pyrroline-5-carboxylate dehydrogenase | 1-Pyrroline-5-carboxylate + 2 H2O + NAD+ -> L-Glutamate + H+ + NADH | cytosol | 1.5.1.12 | WP_013704908.1 | -
GLU5K: Glutamate 5-kinase | ATP + L-Glutamate -> ADP + L-Glutamate 5-phosphate | cytosol | 2.7.2.11 | WP_013704664.1 | -
G5SD: Glutamate-5-semialdehyde dehydrogenase | L-Glutamate 5-phosphate + H+ + NADPH -> L-Glutamate 5-semialdehyde + NADP+ + Phosphate | cytosol | 1.2.1.41 | WP_013704665.1 | -
UNK3: 2-keto-4-methylthiobutyrate transamination | L-Glutamate + 2-keto-4-methylthiobutyrate -> 2-Oxoglutarate + L-Methionine | cytosol | 2.6.1.5, 2.6.1.57 | WP_013705003.1 | -
ORNTA: Ornithine transaminase | 2-Oxoglutarate + Ornithine -> L-Glutamate + L-Glutamate 5-semialdehyde | cytosol | 2.6.1.13 | WP_013703949.1 | -
P5CR: Pyrroline-5-carboxylate reductase | 1-Pyrroline-5-carboxylate + 2 H+ + NADPH -> NADP+ + L-Proline | cytosol | 1.5.1.2 | WP_013703976.1 | -
P5CRx: Pyrroline-5-carboxylate reductase(nadh) | 1-Pyrroline-5-carboxylate + 2 H+ + NADH -> NAD+ + L-Proline | cytosol | 1.5.99.8 | WP_013703976.1 | -
SSALx: Succinate-semialdehyde dehydrogenase (NAD) | H2O + NAD+ + Succinic semialdehyde -> 2 H+ + NADH + Succinate | cytosol | 1.2.1.24 | WP_013703710.1 or WP_013703727.1 | -
SSALy: Succinate-semialdehyde dehydrogenase (NADP) | H2O + NADP+ + Succinic semialdehyde -> 2 H+ + NADPH + Succinate | cytosol | 1.2.1.79 | WP_013703710.1 or WP_013703727.1 | -
SPMS: Spermidine synthase | S-Adenosylmethioninamine + Putrescine -> 5-Methylthioadenosine + H+ + Spermidine | cytosol | 2.5.1.16 | WP_013704190.1 | -
MTAN: Methylthioadenosine nucleosidase | 5-Methylthioadenosine + H2O -> 5-Methylthio-D-ribose + Adenine | cytosol | 3.2.2.9 | WP_013703202.1 | -
MTRK: 5-methylthioribose kinase | 5-Methylthio-D-ribose + ATP -> ADP + H+ + 5-Methylthio-5-deoxy-D-ribose 1-phosphate | cytosol | 2.7.1.100 | - | -
MTRI: 5-methylthioribose-1-phosphate isomerase | 5-Methylthio-5-deoxy-D-ribose 1-phosphate <-> 5-Methylthio-5-deoxy-D-ribulose 1-phosphate | cytosol | 5.3.1.23 | WP_041658294.1 | -
MDRPD: 5-Methylthio-5-deoxy-D-ribulose 1-phosphate dehydratase | 5-Methylthio-5-deoxy-D-ribulose 1-phosphate -> H2O + 2,3-diketo-5-methylthio-1-phosphopentane | cytosol | 4.2.1.109 | - | -
DKMPPD3: 2,3-diketo-5-methylthio-1-phosphopentane degradation reaction | 3 H2O + 2 NAD+ + 2,3-diketo-5-methylthio-1-phosphopentane -> Formate + 4 H+ + 2 NADH + Phosphate + 2-keto-4-methylthiobutyrate | cytosol | - | - | -
ORNCD: Ornithine cyclodeaminase | Ornithine -> Ammonium + L-Proline | cytosol | 4.3.1.12 | WP_013704243.1 | -
ADMDC: Adenosylmethionine decarboxylase | S-Adenosyl-L-methionine + H+ -> S-Adenosylmethioninamine + CO2 | cytosol | 4.1.1.50 | WP_013704191.1 or WP_083804449.1 | -
CBPS: Carbamoyl-phosphate synthase (glutamine-hydrolysing) | 2 ATP + L-Glutamine + H2O + Bicarbonate -> 2 ADP + Carbamoyl phosphate + L-Glutamate + 2 H+ + Phosphate | cytosol | 6.3.5.5 | WP_013703581.1 or (WP_013703581.1 and WP_013704294.1) | -